EMBL GEMs Anaerobium acetethylicum GluBS11: Glutamate metabolism
Organism: Anaerobium acetethylicum GluBS11
3 reactions and 5 genes.
The model file names no subsystems; reactions are grouped by the subsystem or pathway that their identifiers have in BiGG, VMH, KEGG or MetaCyc, so a group may be only a fragment of its pathway.

- ATP + L-Glutamate + Ammonium → ADP + L-Glutamine + H+ + Phosphate in the cytosol. Glutamine synthetase (EC 6.3.1.2), encoded by WP_091235332.1 or WP_091236914.1.
- 2-Oxoglutarate + L-Glutamine + H+ + Nicotinamide adenine dinucleotide phosphate - reduced → 2 L-Glutamate + Nicotinamide adenine dinucleotide phosphate in the cytosol. Glutamate synthase (NADPH) (EC 1.4.1.13), encoded by WP_091237039.1 and WP_091237040.1.
- L-Glutamate + H2O + Nicotinamide adenine dinucleotide phosphate ⇌ 2-Oxoglutarate + H+ + Nicotinamide adenine dinucleotide phosphate - reduced + Ammonium in the cytosol. Glutamate dehydrogenase (NADP) (EC 1.4.1.4), encoded by WP_091229518.1.

Genes: WP_091235332.1, WP_091236914.1, WP_091229518.1, WP_091237039.1, WP_091237040.1